Clusters of the STRING functional association network
Organism: Bacillus halotolerans
Each line gives the genes, then the name.

AU385_02425, AU385_02430, AU385_02435, AU385_02440, AU385_02445, AU385_02450, AU385_02455, AU385_02460, AU385_04110, AU385_05925, AU385_15300, AU385_19930 -> Mixed, incl. Carbon utilization, and Formate transport
AU385_02440, AU385_02445, AU385_02450, AU385_02455, AU385_02460 -> Mixed, incl. NADH-Ubiquinone oxidoreductase (complex I), chain 5 N-terminus, and Carbon utilization
infB, AU385_08385, AU385_08390, nusA, rimP -> Mixed, incl. Ribosomal protein L7Ae/L30e/S12e/Gadd45 family, and Initiation factor
AU385_07450, AU385_07455, AU385_07460, AU385_07465, AU385_07470, AU385_07475, AU385_07480 -> Sodium:proton antiporter activity, and Antiporter activity
AU385_00265, AU385_00270, AU385_00275, treR, treC, AU385_00480, AU385_00515, ManA, AU385_00525, AU385_00530, AU385_00535, celB, AU385_00545, AU385_00550, AU385_00725, AU385_00730, AU385_01285, mtlD, AU385_01370, AU385_01375, AU385_01665, AU385_02545, AU385_03495, AU385_03500, AU385_03580, AU385_03585, AU385_03805, AU385_03810, celB-2, AU385_03820, AU385_03825, AU385_03915, AU385_03920, celB-3, AU385_04115, AU385_04120, AU385_05195, AU385_05200, AU385_05205, AU385_06025, AU385_06030, AU385_09485, pfkB, AU385_09495, ptsP, AU385_09730, AU385_09740, AU385_12760, AU385_13875, AU385_13885, AU385_15360, AU385_15365, AU385_15370, AU385_15375, AU385_15380, AU385_15400, AU385_17305, AU385_18130 -> Carbohydrate import across plasma membrane, and Glucosidase activity
AU385_00265, AU385_00270, AU385_00275, treR, treC, AU385_00480, AU385_00535, celB, AU385_00545, AU385_00550, AU385_00725, AU385_00730, AU385_01285, mtlD, AU385_01370, AU385_01375, AU385_01665, AU385_02545, AU385_03495, AU385_03500, AU385_03580, AU385_03585, AU385_03805, AU385_03810, celB-2, AU385_03820, AU385_03825, AU385_03915, AU385_03920, celB-3, AU385_04115, AU385_04120, AU385_05195, AU385_05200, AU385_05205, AU385_06025, AU385_06030, AU385_09485, pfkB, AU385_09495, ptsP, AU385_09730, AU385_09740, AU385_12760, AU385_15400, AU385_17305, AU385_18130 -> Carbohydrate import across plasma membrane, and Glucosidase activity
AU385_00535, celB, AU385_00545, AU385_00550, AU385_00725, AU385_00730, AU385_01285, mtlD, AU385_01370, AU385_01375, AU385_01665, AU385_03500, AU385_03805, AU385_03810, celB-2, AU385_03820, AU385_03825, celB-3, AU385_05195, AU385_05200, AU385_05205, AU385_09485, pfkB, AU385_09495, ptsP, AU385_09730, AU385_15400 -> Carbohydrate import across plasma membrane, and 6-phospho-beta-glucosidase activity
AU385_00725, AU385_00730, AU385_01285, mtlD, AU385_01370, AU385_01375, AU385_05195, AU385_05200, AU385_05205, AU385_09485, pfkB, AU385_09495, ptsP, AU385_09730 -> Phosphoenolpyruvate-dependent sugar phosphotransferase system, EIIA 2, and Phosphotransferase system
AU385_00725, AU385_01370, AU385_09485, pfkB, AU385_09495, ptsP, AU385_09730 -> Mixed, incl. Fructose transmembrane transport, and Phosphofructokinase activity
celB, AU385_00545, AU385_00550, AU385_03810, celB-2, AU385_03820, AU385_03825, celB-3 -> PTS system, Lactose/Cellobiose specific IIA subunit, and protein-N(PI)-phosphohistidine-sugar phosphotransferase activity
AU385_00265, AU385_00270, AU385_00275, treR, treC, AU385_00480, AU385_02545, AU385_03495, AU385_03580, AU385_03585, AU385_03915, AU385_03920, AU385_04115, AU385_04120, AU385_09740, AU385_12760, AU385_17305, AU385_18130 -> Phosphotransferase system, EIIB, and CAT RNA binding domain
AU385_02545, AU385_03495, AU385_03580, AU385_03585, AU385_03920, AU385_04115, AU385_04120 -> Phosphotransferase system, EIIB, and Sucrose metabolic process
AU385_00265, AU385_00270, AU385_00275, treR, treC, AU385_00480, AU385_17305 -> Mixed, incl. Phosphotransferase system, and Helix-turn-helix domain, rpiR family
AU385_00515, ManA, AU385_00525, AU385_00530, AU385_13875, AU385_13885, AU385_15360, AU385_15365, AU385_15370, AU385_15375, AU385_15380 -> Fructose and mannose metabolism
AU385_13875, AU385_13885, AU385_15360, AU385_15365, AU385_15370, AU385_15375 -> Fructose and mannose metabolism
nagB, AU385_02250, glmM, AU385_05730, nagB-2, nagA, hprK, lgt, AU385_05755, ppaX, AU385_05765 -> Mixed, incl. N-acetylneuraminate catabolic process, and Glucose transmembrane transport
nagB, AU385_02250, glmM, nagB-2, nagA -> N-acetylneuraminate catabolic process, and Glucose transmembrane transport
hprK, lgt, AU385_05755, ppaX, AU385_05765 -> Mixed, incl. Inorganic diphosphatase activity, and Regulation of carbohydrate metabolic process
AU385_00720, AU385_01400, AU385_02000, fbp, AU385_03090, AU385_03095, gntK, AU385_03105, AU385_03110, fba-2, fsa, glpX, AU385_05190, AU385_05350, gap, pgk, tpiA, gpmI, eno, pgi, AU385_09735, AU385_10170, AU385_12125, AU385_12555, pfkA, pyk, AU385_14355, gnd, AU385_15990, AU385_16495, zwf, tkt, glgB, glgC, glgD, glgA, AU385_19850, pulA -> Pentose phosphate pathway, and Glycolytic process
AU385_00720, AU385_01400, AU385_02000, fbp, AU385_03110, fba-2, fsa, glpX, AU385_05190, AU385_05350, gap, pgk, tpiA, gpmI, eno, pgi, AU385_09735, AU385_12125, AU385_12555, pfkA, pyk, AU385_14355, AU385_15990, tkt, glgB, glgC, glgD, glgA, AU385_19850, pulA -> Glycolysis / Gluconeogenesis, and Glycogen metabolic process
AU385_00720, AU385_01400, AU385_02000, fbp, fba-2, fsa, glpX, AU385_05190, AU385_05350, gap, pgk, tpiA, eno, pgi, AU385_09735, AU385_12125, AU385_12555, pfkA, pyk, AU385_14355, AU385_15990, tkt -> Glycolysis / Gluconeogenesis, and Glucose dehydrogenase activity
AU385_00720, fbp, fba-2, fsa, glpX, AU385_05190, AU385_05350, gap, pgk, tpiA, eno, pgi, AU385_12555, pfkA, pyk, AU385_14355, tkt -> Glycolytic process, and Fructose 1,6-bisphosphate 1-phosphatase activity
fsa, glpX, pgi, pfkA, tkt -> Transketolase or transaldolase activity, and Phosphofructokinase activity
gap, pgk, tpiA, eno, pyk -> Glycolysis
AU385_01400, AU385_02000, AU385_09735, AU385_12125, AU385_15990 -> Glucose dehydrogenase activity, and Hexokinase activity
glgB, glgC, glgD, glgA, AU385_19850 -> Glycogen metabolic process
AU385_03090, AU385_03095, gntK, AU385_03105, AU385_10170, gnd, AU385_16495, zwf -> D-gluconate metabolic process, and Aldonate transmembrane transport
yidC, secA, AU385_06455, secD, secE -> Protein-transporting ATPase activity, and 60Kd inner membrane protein
AU385_01265, AU385_07690, AU385_07695, rhaB, rhaM, rhaA, AU385_12650, AU385_12655, AU385_12660, AU385_12665, AU385_12670, xylB, xylA, AU385_12765, AU385_12770, AU385_13880 -> Mixed, incl. Rhamnose metabolism, and Xylose metabolism
AU385_01265, AU385_07690, AU385_07695, rhaB, rhaM, rhaA, xylB, xylA, AU385_12765, AU385_12770, AU385_13880 -> Mixed, incl. Rhamnose metabolism, and Xylose metabolism
AU385_01265, xylB, xylA, AU385_12765, AU385_12770 -> Xylose metabolism, and Xylanase activity
AU385_07690, AU385_07695, rhaB, rhaM, rhaA -> Rhamnose metabolism, and Class II Aldolase and Adducin N-terminal domain
AU385_12650, AU385_12655, AU385_12660, AU385_12665, AU385_12670 -> Mixed, incl. Phosphoglycerate dehydrogenase activity, and Molybdenum ion binding
AU385_03450, AU385_03560, AU385_05770, AU385_06205, AU385_06210, AU385_06710, AU385_11260, AU385_12530, AU385_12675, AU385_12685, AU385_13250, AU385_14460, AU385_18115, AU385_18190, AU385_18385, AU385_18390, AU385_18395, AU385_18400, AU385_18405, AU385_18410, AU385_18415, AU385_18420, AU385_18425, AU385_18430, AU385_18435, AU385_18440, AU385_18445, AU385_18450, AU385_18455, AU385_18460, AU385_18465, AU385_18470, AU385_18475, AU385_18480, AU385_19375, AU385_19380, AU385_19395, AU385_19680, AU385_20120, AU385_20185, AU385_20190, AU385_20200, AU385_20205, AU385_20210, AU385_20215, AU385_20220, AU385_20225 -> Mixed, incl. Hydrolase activity, hydrolyzing O-glycosyl compounds, and Carbon-oxygen lyase activity, acting on polysaccharides
AU385_03450, AU385_03560, AU385_05770, AU385_06205, AU385_06210, AU385_06710, AU385_11260, AU385_12530, AU385_12675, AU385_12685, AU385_13250, AU385_14460, AU385_18115, AU385_18190, AU385_18385, AU385_18390, AU385_18395, AU385_18400, AU385_18405, AU385_18410, AU385_18415, AU385_18420, AU385_18425, AU385_18430, AU385_18435, AU385_18440, AU385_18445, AU385_18450, AU385_18455, AU385_18460, AU385_18465, AU385_18470, AU385_18475, AU385_18480, AU385_19375, AU385_19380, AU385_19395, AU385_19680, AU385_20120, AU385_20185, AU385_20190, AU385_20200 -> Mixed, incl. Hydrolase activity, hydrolyzing O-glycosyl compounds, and Carbon-oxygen lyase activity, acting on polysaccharides
AU385_03450, AU385_03560, AU385_05770, AU385_06210, AU385_12675, AU385_12685, AU385_13250, AU385_14460, AU385_18115, AU385_18190, AU385_18385, AU385_18390, AU385_18395, AU385_18400, AU385_18410, AU385_18415, AU385_18420, AU385_18425, AU385_18430, AU385_18435, AU385_18440, AU385_18445, AU385_18450, AU385_18455, AU385_18460, AU385_18465, AU385_18470, AU385_18475, AU385_18480, AU385_19375, AU385_19380, AU385_19680, AU385_20185, AU385_20190, AU385_20200 -> Mixed, incl. Polysaccharide catabolic process, and Binding-protein-dependent transport system inner membrane component
AU385_03450, AU385_03560, AU385_05770, AU385_06210, AU385_12675, AU385_12685, AU385_13250, AU385_14460, AU385_18115, AU385_18190, AU385_18400, AU385_18410, AU385_18420, AU385_18425, AU385_18440, AU385_18450, AU385_19375, AU385_19380, AU385_19680 -> Mixed, incl. Polysaccharide catabolic process, and GDSL-like Lipase/Acylhydrolase family
AU385_03450, AU385_03560, AU385_05770, AU385_14460, AU385_18115, AU385_18190, AU385_18400, AU385_18410, AU385_18420, AU385_18425, AU385_18440, AU385_18450, AU385_19375, AU385_19380 -> Polysaccharide catabolic process, and GDSL-like Lipase/Acylhydrolase family
AU385_18400, AU385_18410, AU385_18420, AU385_18425, AU385_18440, AU385_18450 -> Mixed, incl. GDSL-like Lipase/Acylhydrolase family, and Glycosyl Hydrolase Family 88
AU385_03450, AU385_03560, AU385_18115, AU385_19375, AU385_19380 -> Xylan catabolic process, and Arabinan endo-1,5-alpha-L-arabinosidase activity
